Malonyl-CoA biosynthesis in Falsirhodobacter algicola

Class: Lipid metabolism. Proteins placed by automatic annotation (unreviewed entries).

Sub-pathway: malonyl-CoA from acetyl-CoA
Step 1 of 1: biotin carboxylase (EC 6.3.4.14). Genes: accC (GR316_04210, A0A8J8SK62)
  N(6)-biotinyl-L-lysyl-[protein] + hydrogencarbonate + ATP = N(6)-carboxybiotinyl-L-lysyl-[protein] + ADP + phosphate + H(+) [RHEA:13501]
Step 1 of 1: acetyl-CoA carboxytransferase (EC 2.1.3.15). Genes: accA (GR316_06300, A0A8J8MSY4), accD (GR316_09590, A0A8J8SKZ9)
  N(6)-carboxybiotinyl-L-lysyl-[protein] + acetyl-CoA = N(6)-biotinyl-L-lysyl-[protein] + malonyl-CoA [RHEA:54728]
